A KEGG organism pathway
Organism: Paenibacillus hunanensis (Prokaryotes > Bacteria > Bacilli > Paenibacillus)
The steps and any description are KEGG's general ones. This genome's genes are matched to them by orthology.

Reactions
- L-Methionine => S-Adenosyl-L-methionine. Orthophosphate + Diphosphate + S-Adenosyl-L-methionine <=> ATP + L-Methionine + H2O (R00177, EC 2.5.1.6). Catalysed by S-adenosylmethionine synthetase: metK (SK066_03295).
- cis-beta-D-Glucosyl-2-hydroxycinnamate => cis-2-Hydroxycinnamate. cis-beta-D-Glucosyl-2-hydroxycinnamate + H2O <=> cis-2-Hydroxycinnamate + D-Glucose (R04998, EC 3.2.1.21). Catalysed by beta-glucosidase: SK066_08155, bglX (SK066_12965), SK066_13130, SK066_18125, SK066_00900, SK066_02600; beta-glucosidase: SK066_19855, SK066_03915.
- 3-Dehydroshikimate => 3,5-Dehydroshikimate. 3-Dehydroshikimate + NADP+ <=> 3,5-Dehydroshikimate + NADPH + H+ (R12885, EC 1.1.1.25). Catalysed by shikimate dehydrogenase: aroE (SK066_07370).

The pathway described above: Biosynthesis of various plant secondary metabolites - Paenibacillus hunanensis
KEGG pathway phk00999
Class: Metabolism > Biosynthesis of other secondary metabolites
